# Nfxl1
Organism: Mus musculus (translated from human by orthology)
Identifier: E9Q3K1

Regulation collected from pathway and interaction resources:
- Ar (Androgen receptor) regulates transcription of Nfxl1 [HTRIdb; PMID 20610535]